Pathway: One carbon pool by folate - Brucella ceti TE28753-12
KEGG pathway bcee00670
Organism: Brucella ceti TE28753-12 (Prokaryotes > Bacteria > Alphaproteobacteria > Brucella)
Derived from the reference map by orthology, which does not show that the pathway is active here.
Only part of this genome's gene assignments is listed here.
Class: Metabolism > Metabolism of cofactors and vitamins

Betaine biosynthesis, choline => betaine (module M00555, complete in this genome)
Step 1: Choline => Betaine aldehyde. Choline + Acceptor <=> Betaine aldehyde + Reduced acceptor (R01025, EC 1.1.99.1). Catalysed by choline dehydrogenase: betA (V568_101582).
Step 2: Betaine aldehyde => Betaine. Betaine aldehyde + NAD+ + H2O <=> Betaine + NADH + 2 H+ (R02565, EC 1.2.1.8). Catalysed by betaine-aldehyde dehydrogenase: V568_101583. Alternatively: Betaine aldehyde + NADP+ + H2O <=> Betaine + NADPH + 2 H+ (R02566, EC 1.2.1.8). Catalysed by betaine-aldehyde dehydrogenase: V568_101583.

C1-unit interconversion, prokaryotes (module M00140, partly present)
Step 1: Tetrahydrofolate <=> 5,10-Methylenetetrahydrofolate. 5,10-Methylenetetrahydrofolate + Glycine + H2O <=> Tetrahydrofolate + L-Serine (R00945, EC 2.1.2.1). Catalysed by glycine hydroxymethyltransferase: V568_101359.
Step 2: 5,10-Methylenetetrahydrofolate <=> 5,10-Methenyltetrahydrofolate. 5,10-Methylenetetrahydrofolate + NADP+ <=> 5,10-Methenyltetrahydrofolate + NADPH (R01220, EC 1.5.1.5). Catalysed by methylenetetrahydrofolate dehydrogenase (NADP+) / methenyltetrahydrofolate cyclohydrolase: V568_200576.
Step 3: 5,10-Methenyltetrahydrofolate <=> 10-Formyltetrahydrofolate. 5,10-Methenyltetrahydrofolate + H2O <=> 10-Formyltetrahydrofolate + H+ (R01655, EC 3.5.4.9). Catalysed by methylenetetrahydrofolate dehydrogenase (NADP+) / methenyltetrahydrofolate cyclohydrolase: V568_200576.
Step 4: 10-Formyltetrahydrofolate <=> Tetrahydrofolate. Reaction R00943.

Methionine degradation (module M00035, partly present)
Step 1: L-Methionine => S-Adenosyl-L-methionine. Orthophosphate + Diphosphate + S-Adenosyl-L-methionine <=> ATP + L-Methionine + H2O (R00177, EC 2.5.1.6). Catalysed by S-adenosylmethionine synthetase: V568_102241.
Step 2: S-Adenosyl-L-methionine => S-Adenosyl-L-homocysteine. Reaction R04858.
Step 3: S-Adenosyl-L-homocysteine => L-Homocysteine. S-Adenosyl-L-homocysteine + H2O <=> Adenosine + L-Homocysteine (R00192, EC 3.13.2.1). Catalysed by adenosylhomocysteinase: V568_102308.
Step 4: L-Serine + L-Homocysteine => L-Cystathionine. Reaction R01290.

Further reactions
  5-Methyltetrahydrofolate <=> Tetrahydrofolate. 5-Methyltetrahydrofolate + L-Homocysteine <=> Tetrahydrofolate + L-Methionine (R00946, EC 2.1.1.13). Catalysed by 5-methyltetrahydrofolate--homocysteine methyltransferase: V568_102006.
  Tetrahydrofolate <=> 5,10-Methylenetetrahydrofolate. [Protein]-S8-aminomethyldihydrolipoyllysine + Tetrahydrofolate <=> Dihydrolipoylprotein + 5,10-Methylenetetrahydrofolate + Ammonia (R04125, EC 2.1.2.10). Catalysed by glycine cleavage system T protein (aminomethyltransferase): V568_200617.
  5,10-Methylenetetrahydrofolate <=> Dihydrofolate. dUMP + 5,10-Methylenetetrahydrofolate <=> Dihydrofolate + dTMP (R02101, EC 2.1.1.45). Catalysed by thymidylate synthase: V568_100670.
  Dihydrofolate <=> Tetrahydrofolate. Tetrahydrofolate + NAD+ <=> Dihydrofolate + NADH + H+ (R00936, EC 1.5.1.3). Catalysed by dihydrofolate reductase: V568_100671.
  Dihydrofolate <=> Tetrahydrofolate. Tetrahydrofolate + NADP+ <=> Dihydrofolate + NADPH + H+ (R00939, EC 1.5.1.3). Catalysed by dihydrofolate reductase: V568_100671.
  5,10-Methylenetetrahydrofolate => 5-Methyltetrahydrofolate. 5-Methyltetrahydrofolate + NAD+ <=> 5,10-Methylenetetrahydrofolate + NADH + H+ (R07168, EC 1.5.1.54). Catalysed by methylenetetrahydrofolate reductase (NADH): metF (V568_100613).
  5,10-Methenyltetrahydrofolate => Folinic acid. Folinic acid <=> 5,10-Methenyltetrahydrofolate + H2O (R02300, EC 2.1.2.10). Catalysed by glycine cleavage system T protein (aminomethyltransferase): V568_200617.
  Folinic acid => 5,10-Methenyltetrahydrofolate. ATP + Folinic acid + H+ <=> ADP + Orthophosphate + 5,10-Methenyltetrahydrofolate (R02301, EC 6.3.3.2). Catalysed by 5-formyltetrahydrofolate cyclo-ligase: V568_100338.
  5,10-Methenyltetrahydrofolate => Tetrahydrofolate. 5'-Phosphoribosylglycinamide + 5,10-Methenyltetrahydrofolate + H2O <=> 5'-Phosphoribosyl-N-formylglycinamide + Tetrahydrofolate (R04326, EC 2.1.2.2). Catalysed by phosphoribosylglycinamide formyltransferase 1: V568_101416.
  10-Formyltetrahydrofolate <=> Tetrahydrofolate. 10-Formyltetrahydrofolate + 5'-Phosphoribosylglycinamide <=> Tetrahydrofolate + 5'-Phosphoribosyl-N-formylglycinamide (R04325, EC 2.1.2.2). Catalysed by phosphoribosylglycinamide formyltransferase 1: V568_101416.
  10-Formyltetrahydrofolate <=> Tetrahydrofolate. 10-Formyltetrahydrofolate + 1-(5'-Phosphoribosyl)-5-amino-4-imidazolecarboxamide <=> Tetrahydrofolate + 1-(5'-Phosphoribosyl)-5-formamido-4-imidazolecarboxamide (R04560, EC 2.1.2.3). Catalysed by phosphoribosylaminoimidazolecarboxamide formyltransferase / IMP cyclohydrolase: V568_100249.
  Folate => Tetrahydrofolate. Tetrahydrofolate + 2 NAD+ <=> Folate + 2 NADH + 2 H+ (R00937, EC 1.5.1.3). Catalysed by dihydrofolate reductase: V568_100671.
  Folate => Tetrahydrofolate. Tetrahydrofolate + 2 NADP+ <=> Folate + 2 NADPH + 2 H+ (R00940, EC 1.5.1.3). Catalysed by dihydrofolate reductase: V568_100671.
  Folate <=> Dihydrofolate. Dihydrofolate + NAD+ <=> Folate + NADH + H+ (R02235, EC 1.5.1.3). Catalysed by dihydrofolate reductase: V568_100671.
  Folate <=> Dihydrofolate. Dihydrofolate + NADP+ <=> Folate + NADPH + H+ (R02236, EC 1.5.1.3). Catalysed by dihydrofolate reductase: V568_100671.

Other genes on the map
  V568_200619: glycine dehydrogenase (decarboxylating) [K00281; EC 1.4.4.2]
  V568_100149: dihydrolipoamide dehydrogenase [K00382; EC 1.8.1.4]
  gcvH (V568_200618): glycine cleavage system H protein [K02437]

Modules complete in this genome
  Tetrahydrofolate biosynthesis, GTP => THF (M00126)
  Betaine biosynthesis, choline => betaine (M00555)
  Glycine cleavage system (M00621)
